Organism: Brassica oleracea
Source: PlantRegMap (part 2 of 2)

Genes with the motif in their promoter, continued:
LOC106302403, LOC106315977, LOC106294520, LOC106308701, LOC106315903, LOC106333282, LOC106320233, LOC106311769, LOC106314686, LOC106307491, LOC106334491, LOC106310705, LOC106329810, LOC106337850, LOC106300544, LOC106338971, LOC106324723, LOC106307165, LOC106336515, LOC106342965, LOC106304915, TRNAP-CGG, LOC106330429, LOC106297908, LOC106329714,
LOC106334295, LOC106297523, LOC106292496, LOC106322759, LOC106332254, LOC106308819, LOC106309434, LOC106312927, LOC106321189, LOC106304585, LOC106304805, LOC106294617, LOC106312225, LOC106293736, LOC106300904, LOC106327699, LOC106333075, LOC106300217, LOC106341098, LOC106343487, LOC106319358, LOC106304414, LOC106294132, LOC106329535, LOC106333983,
LOC106293860, LOC106307656, LOC106341741, LOC106329518, LOC106330711, LOC106320481, LOC106318955, LOC106292716, LOC106329790, LOC106342604, LOC106296970, LOC106339959, LOC106343147, LOC106329735, LOC106308720, LOC106301790, LOC106329325, LOC106336513, LOC106329483, LOC106307865, LOC106303148, LOC106306827, LOC106337683, LOC106300364, LOC106326943,
LOC106323256, LOC106314076, LOC106296552, LOC106337111, LOC106341079, LOC106307391, LOC106297254, LOC106336374, LOC106294472, LOC106331633, LOC106341783, LOC106312251, LOC106335588, LOC106325793, LOC106318300, LOC106334725, LOC106337402, LOC106323109, LOC106330547, LOC106341237, LOC106313009, LOC106320681, LOC106325645, LOC106344278, LOC106292444,
LOC106337298, LOC106292965, LOC106311085, LOC106297919, LOC106330217, LOC106321563, LOC106331616, LOC106332348, LOC106344192, LOC106318890, LOC106338946, LOC106335923, LOC106316671, LOC106330984, LOC106307883, LOC106319461, LOC106295283, LOC106336582, LOC106306799, LOC106317008, LOC106344015, LOC106331987, LOC106323649, LOC106305400, LOC106343757,
LOC106325154, LOC106299166, LOC106298087, LOC106303984, LOC106334010, LOC106324257, LOC106302971, LOC106305425, LOC106339437, LOC106319754, LOC106302295, LOC106294393, LOC106300187, LOC106322935, LOC106305695, LOC106304957, LOC106326921, LOC106318333, LOC106307410, LOC106297174, LOC106338328, LOC106340652, LOC106312058, LOC106299572, LOC106334810,
LOC106307016, LOC106343220, LOC106323667, LOC106322442, LOC106332987, LOC106297589, LOC106324015, LOC106318100, LOC106337822, LOC106322694, LOC106312921, LOC106312228, TRNAK-CUU, LOC106339233, LOC106311768, LOC106315272, LOC106343122, LOC106303302, LOC106302968, LOC106330747, LOC106295875, LOC106329269, LOC106294164, LOC106313504, LOC106309248,
LOC106295541, LOC106341823, LOC106330736, LOC106339817, LOC106294402, LOC106318250, LOC106317873, LOC106335895, LOC106298080, LOC106336234, LOC106328042, LOC106295356, LOC106314165, LOC106327254, LOC106330903, LOC106314433, LOC106335080, LOC106303210, LOC106342763, LOC106324330, LOC106330887, LOC106320422, LOC106301987, LOC106343837, LOC106304766,
LOC106337272, LOC106314608, LOC106307277, LOC106340843, LOC106298359, LOC106333167, LOC106336877, LOC106312950, LOC106335450, LOC106293992, LOC106322862, LOC106298877, LOC106342749, LOC106293218, LOC106298725, LOC106293924, LOC106342736, LOC106307558, LOC106302367, LOC106308619, LOC106318350, LOC106297083, TRNAG-UCC, LOC106319319, LOC106328136,
LOC106309540, LOC106301161, LOC106330386, LOC106336839, LOC106298765, LOC106343431, LOC106305769, LOC106294292, LOC106320082, LOC106317054, LOC106309284, LOC106318035, LOC106342411, LOC106308020, LOC106318681, LOC106318237, LOC106312738, LOC106309142, LOC106326352, LOC106307079, LOC106292189, LOC106331237, LOC106329180, LOC106295147, LOC106303732,
LOC106320188, LOC106335164, LOC106311926, LOC106300953, LOC106318668, LOC106317324, LOC106325179, LOC106315406, LOC106312465, LOC106295599, LOC106305670, LOC106296752, LOC106318380, LOC106313960, LOC106294870, LOC106293488, LOC106332155, LOC106321288, LOC106334368, LOC106313817, LOC106319229, LOC106308990, LOC106303376, LOC106329562, LOC106326538,
LOC106327330, LOC106328321, LOC106306291, LOC106308698, LOC106319316, LOC106323848, LOC106339567, LOC106340899, LOC106326218, LOC106295871, LOC106317338, LOC106305900, LOC106329101, LOC106325963, LOC106303095, TRNAI-AAU, LOC106311021, LOC106306948, LOC106312504, LOC106343248, LOC106294401, LOC106322644, LOC106338476, LOC106332755, LOC106315548,
LOC106312694, LOC106324400, LOC106335900, LOC106343715, LOC106333330, LOC106339460, LOC106322800, LOC106311274, LOC106301114, LOC106322614, LOC106304035, LOC106300625, LOC106323102, LOC106333692, LOC106321901, LOC106319370, LOC106314970, LOC106324671, LOC106295880, LOC106338943, LOC106335949, LOC106342843, LOC106325671, LOC106331149, LOC106343103,
LOC106320135, LOC106319515, LOC106336036, LOC106336650, LOC106342697, LOC106304186, LOC106306084, LOC106322215, LOC106323619, LOC106292878, TRNAV-CAC, LOC106296671, LOC106343405, LOC106302084, LOC106309814, LOC106296491, LOC106308427, LOC106300455, LOC106319357, LOC106312746, LOC106336140, LOC106339658, LOC106335871, LOC106338301, LOC106319443,
LOC106309116, LOC106301024, LOC106302941, LOC106343259, LOC106300540, TRNAA-CGC, LOC106326212, LOC106316208, LOC106322958, LOC106338271, LOC106342634, LOC106306541, LOC106323336, LOC106312971, LOC106323487, LOC106317284, LOC106303705, LOC106338742, LOC106296069, LOC106340511, LOC106293072, LOC106318225, LOC106300111, LOC106326767, LOC106339162,
LOC106297786, LOC106310782, LOC106298783, LOC106336655, LOC106295912, LOC106328010, LOC106318777, LOC106292165, LOC106325858, LOC106305626, LOC106343003, LOC106306203, LOC106298842, LOC106334126, LOC106338218, LOC106304342, LOC106300962, LOC106296071, LOC106331099, LOC106321192, LOC106294180, LOC106302748, LOC106311992, LOC106342488, LOC106316092,
LOC106320842, LOC106300734, LOC106299042, LOC106310126, LOC106298423, LOC106303619, LOC106344751, LOC106324409, LOC106323033, LOC106297450, LOC106312404, LOC106343961, LOC106342096, LOC106318757, LOC106342068, LOC106309170, LOC106316825, LOC106297903, LOC106327349, LOC106311454, LOC106319861, LOC106332146, LOC106342407, LOC106310152, LOC106301441,
LOC106307906, LOC106327189, LOC106292899, LOC106340323, LOC106331726, LOC106296403, LOC106335777, LOC106314770, LOC106314172, LOC106299911, LOC106336913, LOC106312430, LOC106324370, LOC106303896, LOC106323664, LOC106300931, LOC106293864, LOC106294889, LOC106315569, LOC106295391, LOC106343707, LOC106329315, LOC106303407, LOC106330461, LOC106338876,
LOC106319036, LOC106337461, LOC106321193, LOC106301711, LOC106336504, LOC106318478, LOC106344196, LOC106341137, LOC106342701, LOC106319030, LOC106343328, LOC106344026, LOC106328825, LOC106324453, LOC106299739, LOC106310024, LOC106312942, LOC106323663, LOC106310156, LOC106296691, LOC106327585, LOC106336078, LOC106312325, LOC106318118, LOC106324923,
LOC106304444, LOC106309377, LOC106335581, LOC106307993, LOC106315868, LOC106333658, LOC106300605, LOC106312292, LOC106313742, LOC106300338, LOC106310309, LOC106312686, LOC106301977, LOC106337240, LOC106344287, LOC106324880, LOC106295663, LOC106298315, LOC106331487, LOC106326901, LOC106307732, LOC106320169, LOC106298007, LOC106300759, LOC106324018,
LOC106312390, LOC106330696, LOC106295729, LOC106300216, LOC106342884, TRNAQ-CUG, LOC106337511, LOC106297209, LOC106310148, LOC106325708, LOC106312037, LOC106328484, LOC106343074, TRNAS-UGA, LOC106329482, LOC106337024, LOC106332990, LOC106318631, LOC106312079, LOC106293725, LOC106309476, LOC106332795, LOC106301251, LOC106332342, LOC106313222,
LOC106336354, LOC106312453, LOC106320483, LOC106329994, LOC106310805, LOC106307118, LOC106304932, LOC106343080, LOC106319923, LOC106315952, LOC106332506, LOC106336791, LOC106341691, LOC106307631, LOC106299916, LOC106331916, LOC106310439, LOC106336177, LOC106329068, LOC106332711, LOC106340814, LOC106331737, LOC106294855, LOC106316966, LOC106322354,
LOC106312091, LOC106338976, LOC106313022, LOC106314338, LOC106292498, LOC106306114, LOC106316594, LOC106344383, LOC106311880, LOC106328600, LOC106307140, LOC106328135, LOC106299530, LOC106306720, LOC106307643, LOC106309570, LOC106303776, LOC106304306, LOC106333939, LOC106308082, LOC106297099, LOC106333959, TRNAQ-UUG, LOC106295655, LOC106321774,
LOC106312557, LOC106315136, LOC106308406, LOC106336016, LOC106319298, LOC106315798, LOC106337011, LOC106332497, LOC106326355, LOC106311126, LOC106326640, LOC106295298, LOC106338353, LOC106326926, LOC106337508, LOC106303512, LOC106305894, LOC106294213, LOC106315242, LOC106339337, LOC106341835, LOC106309992, LOC106332173, LOC106337472, LOC106318036,
LOC106301389, LOC106335002, LOC106332646, LOC106334916, LOC106324993, LOC106332915, LOC106309211, LOC106334756, LOC106342166, LOC106294774, LOC106313310, LOC106337008, LOC106298553, LOC106323773, LOC106307941, LOC106322737, LOC106302323, LOC106315869, LOC106326469, LOC106343109, LOC106320214, LOC106302327, LOC106324479, LOC106320990, LOC106306249,
LOC106303921, LOC106295813, LOC106342009, LOC106330542, LOC106294595, LOC106334424, TRNAH-GUG, LOC106331629, LOC106293584, LOC106332134, LOC106322487, LOC106340485, LOC106334425, LOC106304408, LOC106321815, LOC106297297, LOC106296368, LOC106333737, LOC106330986, LOC106295553, LOC106293384, LOC106308420, LOC106326278, LOC106315768, LOC106340068,
LOC106295262, LOC106340363, LOC106308346, LOC106308011, LOC106316231, LOC106294326, LOC106319513, LOC106310398, LOC106292212, LOC106306929, LOC106317176, LOC106334282, LOC106334024, LOC106337970, LOC106318965, LOC106334214, LOC106320785, LOC106320116, LOC106342016, LOC106321272, LOC106303872, LOC106341723, LOC106303415, LOC106308170, LOC106329934,
LOC106336838, LOC106341452, LOC106322586, LOC106333252, LOC106342378, LOC106343163, LOC106326399, LOC106328544, LOC106321745, LOC106336610, LOC106320317, LOC106328774, LOC106332617, LOC106304182, LOC106339688, LOC106293481, LOC106302727, LOC106309920, LOC106314937, LOC106334874, LOC106327025, LOC106336736, LOC106314819, LOC106309809, LOC106300319,
LOC106301840, LOC106296427, LOC106336266, LOC106338003, LOC106296662, LOC106302431, LOC106312623, LOC106295494, LOC106297387, LOC106301713, LOC106298303, LOC106303226, LOC106342540, LOC106329884, LOC106309659, LOC106336301, LOC106335055, LOC106326148, LOC106315686, LOC106335421, LOC106340431, LOC106303748, LOC106341922, LOC106342720, LOC106302107,
LOC106305930, LOC106302393, LOC106344185, LOC106312483, LOC106321195, LOC106308110, LOC106325380, LOC106323599, LOC106328229, LOC106305397, LOC106337353, LOC106332180, LOC106330715, LOC106321432, LOC106329453, LOC106324021, LOC106302743, LOC106314418, LOC106336881, LOC106317925, LOC106297526, LOC106308158, LOC106303351, LOC106297320, LOC106344980,
LOC106318999, LOC106296831, LOC106293958, LOC106338595, LOC106297225, LOC106311968, LOC106293286, LOC106319143, LOC106318158, LOC106335726, LOC106307445, LOC106333667, LOC106295405, LOC106339965, LOC106330543, LOC106310003, LOC106314611, LOC106317510, LOC106344895, LOC106313083, LOC106341110, LOC106340970, LOC106298295, LOC106311840, LOC106323818,
LOC106313809, LOC106339220, LOC106342494, LOC106341865, LOC106323578, LOC106333002, LOC106336110, LOC106304183, LOC106294768, LOC106344247, LOC106312457, LOC106297772, LOC106302533, LOC106302961, LOC106300444, LOC106330267, LOC106329890, LOC106302931, LOC106298026, LOC106302053, LOC106308728, LOC106315194, LOC106298695, LOC106312809, LOC106318215,
LOC106293941, LOC106298064, LOC106336710, LOC106293654, LOC106317828, LOC106315145, LOC106311514, LOC106302314, LOC106306868, LOC106343604, LOC106336315, LOC106340298, LOC106332067, LOC106334195, LOC106323135, LOC106317213, LOC106308527, LOC106311364, LOC106313624, LOC106292466, LOC106331610, LOC106301044, LOC106318279, LOC106303898, LOC106336410,
LOC106326494, LOC106314637, LOC106319610, LOC106324456, LOC106319538, LOC106334588, LOC106332674, LOC106312512, LOC106292571, LOC106296577, LOC106318558, LOC106321504, LOC106322590, LOC106312329, LOC106330119, LOC106313601, LOC106310919, LOC106312357, LOC106303240, LOC106296463, LOC106294663, LOC106341176, LOC106302848, LOC106308148, LOC106327339,
LOC106312563, LOC106326844, LOC106302030, LOC106343641, LOC106306324, LOC106322244, LOC106329131, LOC106303912, LOC106295413, LOC106296855, LOC106336998, LOC106341557, LOC106333870, LOC106333609, LOC106344984, LOC106324550, LOC106320910, LOC106342963, LOC106326026, LOC106309370, LOC106307880, LOC106340001, LOC106293034, LOC106295329, LOC106306588,
LOC106312394, LOC106328162, LOC106302627, LOC106319785, LOC106328097, LOC106298379, LOC106338802, LOC106293208, LOC106318156, LOC106312105, LOC106337752, LOC106328305, LOC106335309, LOC106319540, LOC106306626, LOC106304089, LOC106331388, LOC106320241, LOC106296412, LOC106328492, LOC106310443, LOC106344928, LOC106338037, LOC106326992, LOC106310663,
LOC106328436, LOC106335692, LOC106298227, LOC106310692, LOC106313049, LOC106331029, LOC106313206, LOC106333030, LOC106319066, LOC106327682, LOC106337398, LOC106343690, LOC106334519, LOC106306533, LOC106341200, LOC106309768, LOC106317343, LOC106328759, LOC106302646, LOC106320796, LOC106323776, orf164, LOC106319707, LOC106325707, LOC106298525,
LOC106331569, LOC106311179, LOC106344726, LOC106307429, LOC106314208, LOC106318045, LOC106345103, LOC106343642, LOC106312559, LOC106307871, LOC106327581, LOC106319927, LOC106308933, LOC106342815, LOC106306789, LOC106321944, LOC106296394, LOC106307588, LOC106319264, LOC106317632, LOC106339664, LOC106322231, LOC106344639, LOC106293628, LOC106302283,
LOC106312421, LOC106306697, LOC106315857, LOC106341405, LOC106302782, TRNAP-UGG, LOC106335008, LOC106330968, LOC106342594, LOC106341093, LOC106315345, LOC106342433, LOC106300942, LOC106330452, LOC106294558, LOC106301642, LOC106328242, LOC106327952, LOC106312145, LOC106293414, LOC106325337, LOC106297012, LOC106334719, LOC106327660, LOC106292208,
LOC106303826, LOC106315989, LOC106318308, LOC106327371, LOC106337447, LOC106331693, LOC106315610, LOC106310592, LOC106336222, LOC106293274, LOC106303878, LOC106297352, LOC106338632, LOC106333357, LOC106329700, LOC106318197, LOC106328380, LOC106336224, LOC106293105, LOC106319315, LOC106327169, LOC106338917, LOC106293076, LOC106344664, LOC106306455,
LOC106306027, LOC106295603, LOC106333809, LOC106323434, LOC106342761, LOC106337527, LOC106308143, LOC106318793, LOC106343084, LOC106308784, LOC106302855, LOC106341496, LOC106308640, LOC106311246, LOC106326301, LOC106340690, LOC106321935, LOC106327128, LOC106327459, LOC106318245, LOC106319819, LOC106295105, LOC106308010, LOC106337638, LOC106312318,
LOC106298116, LOC106342359, LOC106312319, LOC106330846, LOC106300361, LOC106335672, LOC106310091, LOC106306894, LOC106341734, LOC106310255, LOC106311613, LOC106298045, LOC106305941, LOC106302178, LOC106297863, LOC106325768, LOC106328107, LOC106326999, LOC106314179, LOC106302432, LOC106293144, LOC106300481, LOC106296286, LOC106302304, LOC106328416,
LOC106299086, LOC106329860, LOC106293846, LOC106335060, LOC106342199, LOC106295520, LOC106323727, LOC106338768, LOC106300749, LOC106306632, LOC106343086, LOC106306705, LOC106336125, LOC106331836, LOC106296508, LOC106298401, LOC106344491, LOC106314478, LOC106294698, LOC106300150, LOC106338304, LOC106311198, LOC106328698, LOC106341565, LOC106324740,
LOC106342639, LOC106294764, LOC106302523, LOC106322197, LOC106310208, LOC106329528, LOC106292573, LOC106342637, LOC106322634, LOC106336272, LOC106314520, LOC106295138, LOC106333337, LOC106307579, LOC106345057, LOC106308554, LOC106314207, LOC106327077, LOC106330733, LOC106294869, LOC106328725, LOC106311683, LOC106313147, LOC106308313, LOC106301827,
LOC106296706, LOC106295826, LOC106332801, LOC106296588, LOC106293497, LOC106301214, LOC106338665, LOC106327498, LOC106297010, LOC106333057, LOC106318402, LOC106334276, LOC106310059, LOC106337549, LOC106337236, LOC106310994, LOC106339672, LOC106327108, LOC106339915, LOC106344568, LOC106338795, LOC106299770, LOC106304850, LOC106322342, LOC106330714,
LOC106334177, LOC106341451, LOC106298286, LOC106305651, LOC106300930, LOC106316808, LOC106338995, LOC106339954, LOC106314484, LOC106301063, LOC106326014, LOC106321210, LOC106325690, LOC106296961, LOC106302538, LOC106311267, LOC106333919, LOC106323218, LOC106325332, LOC106312286, LOC106298751, LOC106320103, LOC106312460, LOC106340661, LOC106342967,
LOC106303161, LOC106295760, LOC106302510, LOC106338418, LOC106327967, LOC106336153, LOC106306895, LOC106307653, LOC106304708, LOC106337920, LOC106304495, LOC106316025, LOC106316203, LOC106294481, LOC106307731, LOC106304333, LOC106323476, LOC106295765, LOC106299267, LOC106318477, LOC106292795, LOC106298773, LOC106310688, LOC106344684, LOC106308692,
LOC106317223, LOC106301991, LOC106297002, LOC106295116, LOC106303954, LOC106330298, LOC106335875, LOC106311500, LOC106318651, LOC106318592, LOC106342985, LOC106305535, LOC106300947, LOC106312284, LOC106316221, LOC106297133, LOC106313140, LOC106313392, LOC106336501, LOC106318772, LOC106332757, LOC106301253, LOC106317741, LOC106296826, LOC106339444,
LOC106305884, LOC106338644, LOC106335297, LOC106298467, LOC106340111, LOC106330840, LOC106298968, LOC106315377, LOC106293495, LOC106311741, LOC106312553, LOC106331989, LOC106343408, LOC106336830, LOC106299685, LOC106318423, LOC106319464, LOC106334422, LOC106334624, LOC106300453, LOC106339120, LOC106315229, LOC106343747, LOC106313006, LOC106294978,
LOC106312579, LOC106330680, LOC106333195, LOC106320408, LOC106303774, LOC106319038, LOC106338190, LOC106340410, LOC106337477, LOC106315633, LOC106292328, LOC106332776, LOC106310622, LOC106297349, LOC106293612, LOC106336699, orf115b, LOC106314967, LOC106319799, LOC106301430, LOC106337877, LOC106296787, LOC106342498, LOC106343252, LOC106299318,
LOC106318677, LOC106297974, LOC106328755, LOC106342003, LOC106342926, LOC106312854, LOC106300239, LOC106325255, LOC106292339, LOC106335047, LOC106337421, LOC106295141, LOC106314835, LOC106338767, LOC106326402, LOC106320461, LOC106309198, LOC106298879, LOC106302227, LOC106317237, LOC106335389, LOC106330767, LOC106327465, LOC106308811, LOC106296142,
LOC106317769, LOC106300929, LOC106340180, LOC106292865, orf116, LOC106341033, LOC106325669, LOC106339810, LOC106296024, LOC106329473, LOC106317210, LOC106343430, LOC106311723, LOC106333696, LOC106328552, LOC106333502, LOC106306993, LOC106300531, LOC106303728, LOC106329912, LOC106325253, LOC106330204, LOC106305773, LOC106337776, LOC106339373,
LOC106313071, LOC106344272, LOC106297885, LOC106294135, LOC106334737, LOC106319448, LOC106323301, LOC106307944, LOC106343120, LOC106331142, LOC106295234, LOC106319022, LOC106339967, LOC106297354, LOC106323319, LOC106325591, LOC106329991, LOC106331230, LOC106324581, LOC106315890, LOC106307948, LOC106335470, LOC106324698, LOC106296723, LOC106342236,
LOC106325522, LOC106335120, LOC106321303, LOC106331122, LOC106292211, LOC106328850, LOC106292433, LOC106298505, LOC106331596, LOC106295427, LOC106309477, LOC106295478, LOC106318269, LOC106335351, LOC106344932, LOC106305108, LOC106311871, LOC106336010, LOC106318611, LOC106322162, LOC106318564, LOC106335912, LOC106334976, LOC106293793, LOC106338557,
LOC106318762, LOC106300576, LOC106329731, LOC106312543, LOC106331401, LOC106340075, LOC106297333, LOC106306808, LOC106339443, LOC106309506, LOC106321358, LOC106292202, LOC106344570, LOC106328919, LOC106332898, LOC106318231, LOC106309022, LOC106300740, LOC106343368, LOC106298304, LOC106331276, LOC106331768, LOC106335825, LOC106338884, LOC106298407,
LOC106343078, LOC106320859, LOC106336785, LOC106299548, LOC106320078, LOC106313756, LOC106294272, LOC106318242, LOC106318731, LOC106328460, LOC106333454, LOC106295195, LOC106299740, LOC106298618, LOC106326459, LOC106299001, LOC106306151, LOC106318340, LOC106297738, LOC106300882, LOC106308792, LOC106309195, LOC106297207, LOC106332091, LOC106303312,
LOC106300422, LOC106293129, LOC106332157, LOC106314162, LOC106304129, LOC106320960, LOC106337820, TRNAC-GCA, LOC106333180, LOC106326558, LOC106299217, LOC106294993, LOC106314371, LOC106333833, LOC106296856, LOC106323074, LOC106304739, LOC106322995, LOC106337680, LOC106293119, LOC106306870, LOC106337072, LOC106329676, LOC106337370, LOC106305688,
LOC106316122, LOC106341369, LOC106326961, LOC106344074, LOC106294609, LOC106331259, LOC106325686, LOC106339787, LOC106315963, LOC106341255, LOC106337054, LOC106332433, LOC106302590, LOC106328518, LOC106317773, LOC106318567, LOC106312683, LOC106320639, LOC106343052, LOC106311913, LOC106341861, LOC106334846, LOC106292756, LOC106311189, LOC106341502,
LOC106302380, LOC106307490, LOC106305643, LOC106339676, LOC106333961, LOC106293451, LOC106338846, LOC106315717, LOC106341212, LOC106319046, LOC106298104, LOC106303284, LOC106322115, LOC106333291, LOC106341256, LOC106304250, LOC106323798, LOC106341925, LOC106342154, LOC106299957, LOC106322692, LOC106316853, LOC106328676, LOC106322108, LOC106322705,
LOC106301247, LOC106344850, LOC106318831, LOC106341601, LOC106330262, LOC106314849, LOC106305893, LOC106298533, LOC106299329, LOC106340103, LOC106344903, LOC106313653, LOC106312906, LOC106310838, LOC106315174, LOC106321448, LOC106339261, LOC106313008, LOC106300016, LOC106293045, LOC106312083, LOC106313078, LOC106337410, LOC106310420, LOC106298837,
LOC106320739, LOC106322447, LOC106315840, LOC106344592, LOC106340012, LOC106308689, LOC106331058, LOC106295160, LOC106335486, LOC106323441, LOC106335129, LOC106310185, LOC106307503, LOC106298291, LOC106338052, LOC106300957, LOC106292554, LOC106324568, LOC106304079, LOC106334212, LOC106334895, LOC106298459, LOC106342888, LOC106341773, LOC106294327,
LOC106318189, LOC106339624, LOC106334489, LOC106329073, LOC106330047, LOC106337139, LOC106305716, LOC106344008, LOC106312635, LOC106311936, LOC106309848, LOC106297298, LOC106343602, LOC106325339, LOC106323413, LOC106314217, LOC106300507, LOC106310071, LOC106319323, LOC106335841, LOC106324276, LOC106306891, LOC106321445, LOC106314883, LOC106318059,
LOC106324755, LOC106308954, LOC106343002, LOC106317125, LOC106292791, LOC106324444, LOC106334483, LOC106343464, LOC106299506, LOC106303677, LOC106313064, LOC106329176, LOC106293015, LOC106312891, LOC106336800, LOC106319542, LOC106337146, LOC106299821, LOC106301746, LOC106292924, LOC106323886, LOC106299415, LOC106313385, LOC106336394, LOC106325478,
LOC106339899, LOC106338048, LOC106318125, LOC106308916, LOC106316277, LOC106298587, LOC106313879, LOC106344515, LOC106316876, LOC106324603, LOC106329285, LOC106309244, LOC106340634, LOC106319527, LOC106312657, LOC106344663, LOC106339049, nad1, LOC106309713, LOC106320108, LOC106340543, LOC106302099, LOC106316205, LOC106297957, LOC106327808,
LOC106330346, LOC106300454, LOC106336104, LOC106296881, LOC106330058, LOC106305424, LOC106298591, LOC106342019, LOC106342824, LOC106324292, LOC106328265, LOC106331970, LOC106308767, LOC106303465, LOC106295617, LOC106326976, LOC106320120, LOC106327823, LOC106325368, LOC106343915, LOC106327995, LOC106342595, LOC106301592, LOC106334898, LOC106338414,
LOC106319282, LOC106298194, LOC106317726, LOC106312130, LOC106340615, LOC106326790, LOC106338366, LOC106299684, LOC106294657, LOC106318320, LOC106302809, LOC106325561, LOC106341454, LOC106302678, LOC106292507, LOC106315614, LOC106308679, LOC106333149, LOC106329598, LOC106330889, LOC106341904, LOC106305124, LOC106338618, LOC106330248, LOC106318516,
LOC106338607, LOC106318422, LOC106317499, LOC106299134, LOC106302661, LOC106309120, LOC106327327, LOC106305898, LOC106344044, LOC106318880, LOC106305669, LOC106328188, LOC106312948, LOC106303191, LOC106294753, LOC106323370, LOC106310224, LOC106295041, LOC106324526, LOC106335516, LOC106304114, LOC106320864, LOC106315000, LOC106336064, LOC106341440,
LOC106330290, LOC106300457, LOC106306232, LOC106336122, LOC106320727, LOC106316433, LOC106319043, LOC106334722, LOC106307505, LOC106303334, LOC106333185, LOC106302525, LOC106299971, LOC106315812, LOC106327821, LOC106320410, LOC106325011, LOC106322544, LOC106307370, LOC106302552, LOC106318722, LOC106300254, LOC106336919, LOC106294579, LOC106343953,
LOC106344407, LOC106330862, LOC106327523, LOC106326203, LOC106339737, LOC106309766, LOC106342015, LOC106315213, LOC106335156, LOC106307780, LOC106312702, LOC106301166, LOC106316564, LOC106309609, LOC106305622, LOC106315273, LOC106295905, LOC106312656, LOC106303611, LOC106310066, LOC106327517, LOC106314764, LOC106309632, LOC106326369, LOC106294104,
LOC106341933, LOC106298204, LOC106322473, LOC106334189, LOC106315762, LOC106304220, LOC106313381, LOC106312423, LOC106314672, LOC106298056, LOC106310742, LOC106344325, LOC106327955, LOC106340678, LOC106330856, LOC106334081, LOC106304961, LOC106306371, LOC106306953, LOC106324388, LOC106321181, LOC106296972, LOC106324028, LOC106292968, LOC106312727,
LOC106315897, LOC106315567, LOC106315608, LOC106331087, LOC106294566, LOC106297653, LOC106309982, LOC106317655, LOC106339334, LOC106293787, LOC106292462, LOC106320162, LOC106294479, LOC106340655

Regulon: LOC106340617 targets
